Cysteine biosynthesis in Thioalkalivibrio nitratireducens DSM 14787

Genome GCF_000321415.2 (Gammaproteobacteria); 5 of 8 orthologous groups present.

- CysN, Sulfate adenylyltransferase large subunit (COG2895; EC 2.7.7.4): TVNIR_RS21095 (WP_015258105.1, 650 aa)
- MET3, Sulfate adenylyltransferase small subunit (COG2046; EC 2.7.7.4): TVNIR_RS17135 (WP_015260338.1, 397 aa)
- CysC, Adenylylsulfate kinase (COG0529; EC 2.7.1.25): TVNIR_RS21095 (WP_015258105.1, 650 aa)
- CysE, Serine acetyltransferase (COG1045; EC 2.3.1.30): TVNIR_RS03210 (WP_015257536.1, 197 aa), TVNIR_RS04050 (WP_015257703.1, 265 aa)
- CysK, Cysteine synthase (COG0031; EC 2.5.1.47): TVNIR_RS03875 (WP_015257666.1, 302 aa)
Not found in this genome: CysH (COG0175), CysJ (COG0369), CysI (COG0155)
